# Pyrimidine metabolism - Acetivibrio thermocellus ATCC 27405
KEGG pathway cth00240
Organism: Acetivibrio thermocellus ATCC 27405 (Prokaryotes > Bacteria > Clostridia > Acetivibrio)
The steps and any description are KEGG's general ones. This genome's genes are matched to them by orthology.
Class: Metabolism > Nucleotide metabolism

## Pyrimidine ribonucleotide biosynthesis, UMP => UDP/UTP,CDP/CTP (module M00052, complete in this genome)
(1) UMP <=> UDP. ATP + UMP <=> ADP + UDP (R00158, EC 2.7.4.22). Catalysed by uridylate kinase: Cthe_1004.
(2) UDP <=> UTP. ATP + UDP <=> ADP + UTP (R00156, EC 2.7.4.6). Catalysed by nucleoside-diphosphate kinase: Cthe_0716.
(3) UTP => CTP. ATP + UTP + Ammonia <=> ADP + Orthophosphate + CTP (R00571, EC 6.3.4.2). Catalysed by CTP synthase: Cthe_1923. Alternatively: ATP + UTP + L-Glutamine + H2O <=> ADP + Orthophosphate + CTP + L-Glutamate (R00573, EC 6.3.4.2). Catalysed by CTP synthase: Cthe_1923.
(4) CTP <=> CDP. ATP + CDP <=> ADP + CTP (R00570, EC 2.7.4.6). Catalysed by nucleoside-diphosphate kinase: Cthe_0716.

## Pyrimidine deoxyribonucleotide biosynthesis, UDP => dTTP (module M00938, partly present)
(1) UDP => dUDP. dUDP + Thioredoxin disulfide + H2O <=> Thioredoxin + UDP (R02018, EC 1.17.4.1). Catalysed by ribonucleoside-diphosphate reductase alpha chain: Cthe_0053.
(2) dUDP <=> dUTP. ATP + dUDP <=> ADP + dUTP (R02331, EC 2.7.4.6). Catalysed by nucleoside-diphosphate kinase: Cthe_0716.
(3) dUTP => dUMP. dUTP + H2O <=> dUMP + Diphosphate (R02100, EC 3.6.1.23). Catalysed by dUTP diphosphatase: Cthe_2085.
(4) dUMP => dTMP. dUMP + 5,10-Methylenetetrahydrofolate <=> Dihydrofolate + dTMP (R02101, EC 2.1.1.45). Catalysed by thymidylate synthase: Cthe_1227.
(5) dTMP => dTDP. ATP + dTMP <=> ADP + dTDP (R02094, EC 2.7.4.9). Catalysed by dTMP kinase: Cthe_2107.
(6) dTDP <=> dTTP. ATP + dTDP <=> ADP + dTTP (R02093, EC 2.7.4.6). Catalysed by nucleoside-diphosphate kinase: Cthe_0716.

## Deoxyribonucleotide biosynthesis, ADP/GDP/CDP/UDP => dATP/dGTP/dCTP/dUTP (module M00053, partly present)
(1) ADP => dADP. dADP + Thioredoxin disulfide + H2O <=> Thioredoxin + ADP (R02017, EC 1.17.4.1). Catalysed by ribonucleoside-diphosphate reductase alpha chain: Cthe_0053.
(2) dADP => dATP. ATP + dADP <=> ADP + dATP (R01137, EC 2.7.4.6). Catalysed by nucleoside-diphosphate kinase: Cthe_0716.
(3) New starting compound: GDP => dGDP. dGDP + Thioredoxin disulfide + H2O <=> GDP + Thioredoxin (R02019, EC 1.17.4.1). Catalysed by ribonucleoside-diphosphate reductase alpha chain: Cthe_0053.
(4) dGDP => dGTP. ATP + dGDP <=> ADP + dGTP (R01857, EC 2.7.4.6). Catalysed by nucleoside-diphosphate kinase: Cthe_0716.
(5) New starting compound: CDP => dCDP. dCDP + Thioredoxin disulfide + H2O <=> Thioredoxin + CDP (R02024, EC 1.17.4.1). Catalysed by ribonucleoside-diphosphate reductase alpha chain: Cthe_0053.
(6) dCDP <=> dCTP. ATP + dCDP <=> ADP + dCTP (R02326, EC 2.7.4.6). Catalysed by nucleoside-diphosphate kinase: Cthe_0716.
(7) New starting compound: UDP => dUDP. Reaction R02018 (Cthe_0053), as in step 1 of module M00938.
(8) dUDP <=> dUTP. Reaction R02331 (Cthe_0716), as in step 2 of module M00938.

## Further reactions
* L-Glutamine => Carbamoyl phosphate. 2 ATP + L-Glutamine + HCO3- + H2O <=> 2 ADP + Orthophosphate + L-Glutamate + Carbamoyl phosphate (R00575, EC 6.3.5.5). Catalysed by carbamoyl-phosphate synthase large subunit: Cthe_0949, Cthe_1868; carbamoyl-phosphate synthase small subunit: Cthe_0950, Cthe_1867.
* Carbamoyl phosphate => N-Carbamoyl-L-aspartate. Carbamoyl phosphate + L-Aspartate <=> Orthophosphate + N-Carbamoyl-L-aspartate (R01397, EC 2.1.3.2). Catalysed by aspartate carbamoyltransferase catalytic subunit: Cthe_0953.
* N-Carbamoyl-L-aspartate <=> (S)-Dihydroorotate. (S)-Dihydroorotate + H2O <=> N-Carbamoyl-L-aspartate (R01993, EC 3.5.2.3). Catalysed by dihydroorotase: Cthe_0952.
* (S)-Dihydroorotate <=> Orotate. (S)-Dihydroorotate + NAD+ <=> Orotate + H+ + NADH (R01869, EC 1.3.1.14). Catalysed by dihydroorotate dehydrogenase electron transfer subunit: Cthe_0948; dihydroorotate dehydrogenase (NAD+) catalytic subunit: Cthe_0947.
* Orotidine 5'-phosphate => UMP. Orotidine 5'-phosphate <=> UMP + CO2 (R00965, EC 4.1.1.23). Catalysed by orotidine-5'-phosphate decarboxylase: Cthe_0951.
* Uracil => UMP. UMP + Diphosphate <=> Uracil + 5-Phospho-alpha-D-ribose 1-diphosphate (R00966, EC 2.4.2.9). Catalysed by uracil phosphoribosyltransferase: Cthe_2598; pyrimidine operon attenuation protein / uracil phosphoribosyltransferase: Cthe_0954.
* Uridine => UMP. ATP + Uridine <=> ADP + UMP (R00964, EC 2.7.1.48). Catalysed by uridine kinase: Cthe_0332.
* Uridine => UMP. UTP + Uridine <=> UDP + UMP (R00967). Catalysed by uridine kinase: Cthe_0332.
* Uridine => UMP. GTP + Uridine <=> GDP + UMP (R00968, EC 2.7.1.48). Catalysed by uridine kinase: Cthe_0332.
* Uridine => UMP. ITP + Uridine <=> IDP + UMP (R00970). Catalysed by uridine kinase: Cthe_0332.
* Uridine <=> Uracil. Uridine + Orthophosphate <=> Uracil + alpha-D-Ribose 1-phosphate (R01876, EC 2.4.2.2). Catalysed by pyrimidine-nucleoside phosphorylase: Cthe_0678.
* Uridine => UMP. dGTP + Uridine <=> dGDP + UMP (R01880). Catalysed by uridine kinase: Cthe_0332.
* Uridine => UMP. dTTP + Uridine <=> dTDP + UMP (R02097). Catalysed by uridine kinase: Cthe_0332.
* Uridine => UMP. dCTP + Uridine <=> dCDP + UMP (R02327). Catalysed by uridine kinase: Cthe_0332.
* Uridine => UMP. dUTP + Uridine <=> dUDP + UMP (R02332). Catalysed by uridine kinase: Cthe_0332.
* dUMP => dUDP. ATP + dUMP <=> ADP + dUDP (R02098, EC 2.7.4.9). Catalysed by dTMP kinase: Cthe_2107.
* dUMP => Deoxyuridine. dUMP + H2O <=> Deoxyuridine + Orthophosphate (R02102, EC 3.1.3.89). Catalysed by 5'-deoxynucleotidase: Cthe_2359.
* Deoxyuridine <=> Uracil. Deoxyuridine + Orthophosphate <=> Uracil + 2-Deoxy-D-ribose 1-phosphate (R02484, EC 2.4.2.2). Catalysed by pyrimidine-nucleoside phosphorylase: Cthe_0678.
* dTMP => Thymidine. dTMP + H2O <=> Thymidine + Orthophosphate (R01569, EC 3.1.3.89). Catalysed by 5'-deoxynucleotidase: Cthe_2359.
* Thymidine <=> Thymine + 2-Deoxy-D-ribose 1-phosphate. Thymidine + Orthophosphate <=> Thymine + 2-Deoxy-D-ribose 1-phosphate (R01570, EC 2.4.2.2). Catalysed by pyrimidine-nucleoside phosphorylase: Cthe_0678.
* dTTP => dTMP. dTTP + H2O <=> dTMP + Diphosphate (R11323, EC 3.6.1.9, 3.6.1.-). Catalysed by nucleoside triphosphate diphosphatase: Cthe_2656; nucleoside triphosphate pyrophosphatase: Cthe_0087.
* UTP => UMP. UTP + H2O <=> UMP + Diphosphate (R00662, EC 3.6.1.9, 3.6.1.-). Catalysed by nucleoside triphosphate diphosphatase: Cthe_2656; nucleoside triphosphate pyrophosphatase: Cthe_0087.
* UTP => dUTP. UTP + Formate <=> dUTP + CO2 + H2O (R11635, EC 1.1.98.6). Catalysed by ribonucleoside-triphosphate reductase (formate): Cthe_0646.
* CTP => CMP. CTP + H2O <=> CMP + Diphosphate (R00515, EC 3.6.1.9, 3.6.1.-). Catalysed by nucleoside triphosphate diphosphatase: Cthe_2656; nucleoside triphosphate pyrophosphatase: Cthe_0087.
* Cytosine <=> Cytidine. Cytidine + Orthophosphate <=> Cytosine + alpha-D-Ribose 1-phosphate (R02296, EC 2.4.2.2). Catalysed by pyrimidine-nucleoside phosphorylase: Cthe_0678.
* Cytidine => CMP. ATP + Cytidine <=> ADP + CMP (R00513, EC 2.7.1.48). Catalysed by uridine kinase: Cthe_0332.
* Cytidine => CMP. UTP + Cytidine <=> UDP + CMP (R00516). Catalysed by uridine kinase: Cthe_0332.
* CMP <=> CDP. ATP + CMP <=> ADP + CDP (R00512, EC 2.7.4.25). Catalysed by CMP/dCMP kinase: Cthe_0712.
* dCMP => dUMP. dCMP + H2O <=> dUMP + Ammonia (R01663, EC 3.5.4.12). Catalysed by dCMP deaminase: Cthe_2599.
* dCMP => Deoxycytidine. dCMP + H2O <=> Deoxycytidine + Orthophosphate (R01664, EC 3.1.3.89). Catalysed by 5'-deoxynucleotidase: Cthe_2359.
* dCMP <=> dCDP. ATP + dCMP <=> ADP + dCDP (R01665, EC 2.7.4.25). Catalysed by CMP/dCMP kinase: Cthe_0712.
* 2'-Deoxy-5-hydroxymethylcytidine-5'-diphosphate => 2'-Deoxy-5-hydroxymethylcytidine-5'-triphosphate. 2'-Deoxy-5-hydroxymethylcytidine-5'-diphosphate + ATP <=> 2'-Deoxy-5-hydroxymethylcytidine-5'-triphosphate + ADP (R00139, EC 2.7.4.6). Catalysed by nucleoside-diphosphate kinase: Cthe_0716.
* Deoxycytidine => Deoxyuridine. Deoxycytidine + H2O <=> Deoxyuridine + Ammonia (R02485, EC 3.5.4.5). Catalysed by cytidine deaminase: Cthe_1068, Cthe_1582.
* dCTP => dUTP. dCTP + H2O <=> dUTP + Ammonia (R02325, EC 3.5.4.13). Catalysed by dCTP deaminase: Cthe_1477.
* Cytidine => CMP. GTP + Cytidine <=> GDP + CMP (R00517, EC 2.7.1.48). Catalysed by uridine kinase: Cthe_0332.
* Cytidine => CMP. dATP + Cytidine <=> dADP + CMP (R01548). Catalysed by uridine kinase: Cthe_0332.
* Cytidine => Uridine. Cytidine + H2O <=> Uridine + Ammonia (R01878, EC 3.5.4.5). Catalysed by cytidine deaminase: Cthe_1068, Cthe_1582.
* Cytidine => CMP. dGTP + Cytidine <=> dGDP + CMP (R02091). Catalysed by uridine kinase: Cthe_0332.
* Cytidine => CMP. dCTP + Cytidine <=> dCDP + CMP (R02371). Catalysed by uridine kinase: Cthe_0332.
* Cytidine => CMP. dUTP + Cytidine <=> dUDP + CMP (R02372). Catalysed by uridine kinase: Cthe_0332.
* CTP => dCTP. CTP + Formate <=> dCTP + CO2 + H2O (R11636, EC 1.1.98.6). Catalysed by ribonucleoside-triphosphate reductase (formate): Cthe_0646.
* 2',3'-Cyclic UMP => 3'-UMP. 2',3'-Cyclic UMP + H2O <=> 3'-UMP (R03538, EC 3.1.4.16). Catalysed by 2',3'-cyclic-nucleotide 2'-phosphodiesterase: Cthe_1090.
* 2',3'-Cyclic CMP => 3'-CMP. 2',3'-Cyclic CMP + H2O <=> 3'-CMP (R03929, EC 3.1.4.16). Catalysed by 2',3'-cyclic-nucleotide 2'-phosphodiesterase: Cthe_1090.

## Compounds on the reference map, across all species
UDP; DNA; RNA; CMP; CTP; L-Glutamine; UTP; Urea; beta-Alanine; UMP; Uracil; CDP; 5-Phospho-alpha-D-ribose 1-diphosphate; Carbamoyl phosphate; Thymine; Thymidine; 3-Oxopropanoate; dCMP; Orotate; Uridine; (S)-Dihydroorotate; dTDP; dTMP; dUMP; Cytosine; Malonate; 5,6-Dihydrouracil; N-Carbamoyl-L-aspartate; dCTP; dTTP; dUTP; Cytidine; Deoxyuridine; 2-Deoxy-D-ribose 1-phosphate; dCDP; Barbiturate; Deoxycytidine; 3',5'-Cyclic CMP; 3-Hydroxypropanoate; Orotidine 5'-phosphate; Pseudouridine 5'-phosphate; (R)-3-Amino-2-methylpropanoate; dUDP; 3'-UMP; Carbamate; Pseudouridine; Methylmalonate; 2',3'-Cyclic CMP; 2',3'-Cyclic UMP; 5-Methylcytosine; 3-Ureidopropionate; 5-Hydroxymethyldeoxycytidylate; 5-Methylbarbiturate; 3'-CMP; P1,P4-Bis(5'-uridyl) tetraphosphate; 2'-Deoxy-5-hydroxymethylcytidine-5'-diphosphate; 2'-Deoxy-5-hydroxymethylcytidine-5'-triphosphate; 3-Oxo-3-ureidopropanoate; (Z)-3-Ureidoacrylate peracid; (Z)-3-Peroxyaminoacrylate; Aminoacrylate; Ureidoacrylate; 3-Oxo-3-ureidoisobutyrate; (R)-5,6-Dihydrothymine; (R)-3-Ureidoisobutyrate; 3',5'-Cyclic UMP

## Modules complete in this genome
* Pyrimidine ribonucleotide biosynthesis, UMP => UDP/UTP,CDP/CTP (M00052)

## Related pathways
* Pentose phosphate pathway; Arginine biosynthesis; Alanine, aspartate and glutamate metabolism; Valine, leucine and isoleucine degradation; beta-Alanine metabolism
